Organism: Colwellia ponticola. Proteins placed by automatic annotation (unreviewed entries).

Sub-pathway: GDP-alpha-D-mannose from alpha-D-mannose 1-phosphate (GTP route)
Step 1 of 1: mannose-1-phosphate guanylyltransferase (EC 2.7.7.13). Genes: FCS21_09310 (A0A8H2PLX5)
  alpha-D-mannose 1-phosphate + GTP + H(+) = GDP-alpha-D-mannose + diphosphate [RHEA:15229]

Pathway: GDP-alpha-D-mannose biosynthesis (nucleotide-sugar biosynthesis) in Colwellia ponticola.
